# Peptidoglycan biosynthesis - Paenibacillus psychroresistens
KEGG pathway ppsc00550
Organism: Paenibacillus psychroresistens (Prokaryotes > Bacteria > Bacilli > Paenibacillus)
The steps and any description are KEGG's general ones. This genome's genes are matched to them by orthology.
Class: Metabolism > Glycan biosynthesis and metabolism

Peptidoglycan is a macromolecule made of long aminosugar strands cross-linked by short peptides. It forms the cell wall in bacteria surrounding the cytoplasmic membrane. The glycan strands are typically comprised of repeating N-acetylglucosamine (GlcNAc) and N-acetylmuramic acid (MurNAc) disaccharides. Each MurNAc is linked to a peptide of three to five amino acid residues. Disaccharide subunits are first assembled on the cytoplasmic side of the bacterial membrane on a polyisoprenoid anchor (lipid I and II). Polymerization of disaccharide subunits by transglycosylases and cross-linking of glycan strands by transpeptidases occur on the other side of the membrane. Bacterial cell wall biosynthesis inhibitors form a major class of antibiotics.

Reactions
- UDP-N-acetyl-alpha-D-glucosamine => UDP-N-acetyl-3-(1-carboxyvinyl)-D-glucosamine. Phosphoenolpyruvate + UDP-N-acetyl-alpha-D-glucosamine <=> UDP-N-acetyl-3-(1-carboxyvinyl)-D-glucosamine + Orthophosphate (R00660, EC 2.5.1.7). Catalysed by UDP-N-acetylglucosamine 1-carboxyvinyltransferase: murA (EHS13_00390), murA (EHS13_13275), murA (EHS13_18335), EHS13_32395.
- UDP-N-acetyl-3-(1-carboxyvinyl)-D-glucosamine => UDP-N-acetylmuramate. UDP-N-acetylmuramate + NAD+ <=> UDP-N-acetyl-3-(1-carboxyvinyl)-D-glucosamine + NADH + H+ (R03191, EC 1.3.1.98). Catalysed by UDP-N-acetylmuramate dehydrogenase: murB (EHS13_13270).
- UDP-N-acetylmuramate => UDP-N-acetylmuramoyl-L-alanine. ATP + UDP-N-acetylmuramate + L-Alanine <=> ADP + Orthophosphate + UDP-N-acetylmuramoyl-L-alanine (R03193, EC 6.3.2.8). Catalysed by UDP-N-acetylmuramate--alanine ligase: EHS13_11065.
- UDP-N-acetylmuramoyl-L-alanine => UDP-N-acetylmuramoyl-L-alanyl-D-glutamate. ATP + UDP-N-acetylmuramoyl-L-alanine + D-Glutamate <=> ADP + Orthophosphate + UDP-N-acetylmuramoyl-L-alanyl-D-glutamate (R02783, EC 6.3.2.9). Catalysed by UDP-N-acetylmuramoylalanine--D-glutamate ligase: EHS13_13255.
- UDP-N-acetylmuramoyl-L-alanyl-gamma-D-glutamyl-L-lysine + D-Alanyl-D-alanine => UDPMurNAc(oyl-L-Ala-D-gamma-Glu-L-Lys-D-Ala-D-Ala). ATP + UDP-N-acetylmuramoyl-L-alanyl-gamma-D-glutamyl-L-lysine + D-Alanyl-D-alanine <=> ADP + Orthophosphate + UDPMurNAc(oyl-L-Ala-D-gamma-Glu-L-Lys-D-Ala-D-Ala) (R04573, EC 6.3.2.10). Catalysed by UDP-N-acetylmuramoyl-tripeptide--D-alanyl-D-alanine ligase: EHS13_13245.
- UDPMurNAc(oyl-L-Ala-D-gamma-Glu-L-Lys-D-Ala-D-Ala) + di-trans,poly-cis-Undecaprenyl phosphate => MurAc(oyl-L-Ala-D-gamma-Glu-L-Lys-D-Ala-D-Ala)-diphospho-undecaprenol. UDPMurNAc(oyl-L-Ala-D-gamma-Glu-L-Lys-D-Ala-D-Ala) + di-trans,poly-cis-Undecaprenyl phosphate <=> UMP + MurAc(oyl-L-Ala-D-gamma-Glu-L-Lys-D-Ala-D-Ala)-diphospho-undecaprenol (R05629, EC 2.7.8.13). Catalysed by phospho-N-acetylmuramoyl-pentapeptide-transferase: EHS13_13250.
- MurAc(oyl-L-Ala-D-gamma-Glu-L-Lys-D-Ala-D-Ala)-diphospho-undecaprenol => Undecaprenyl-diphospho-N-acetylmuramoyl-(N-acetylglucosamine)-L-alanyl-gamma-D-glutamyl-L-lysyl-D-alanyl-D-alanine. MurAc(oyl-L-Ala-D-gamma-Glu-L-Lys-D-Ala-D-Ala)-diphospho-undecaprenol + UDP-N-acetyl-alpha-D-glucosamine <=> Undecaprenyl-diphospho-N-acetylmuramoyl-(N-acetylglucosamine)-L-alanyl-gamma-D-glutamyl-L-lysyl-D-alanyl-D-alanine + UDP (R05662, EC 2.4.1.227). Catalysed by UDP-N-acetylglucosamine--N-acetylmuramyl-(pentapeptide) pyrophosphoryl-undecaprenol N-acetylglucosamine transferase: EHS13_10730, murG (EHS13_13265).
- Undecaprenyl-diphospho-N-acetylmuramoyl-(N-acetylglucosamine)-L-alanyl-gamma-D-glutamyl-L-lysyl-D-alanyl-D-alanine => Undecaprenyl-diphospho-N-acetylmuramoyl-(N-acetylglucosamine)-L-alanyl-D-isoglutaminyl-L-lysyl-D-alanyl-D-alanine. ATP + Undecaprenyl-diphospho-N-acetylmuramoyl-(N-acetylglucosamine)-L-alanyl-gamma-D-glutamyl-L-lysyl-D-alanyl-D-alanine + Ammonia <=> ADP + Orthophosphate + Undecaprenyl-diphospho-N-acetylmuramoyl-(N-acetylglucosamine)-L-alanyl-D-isoglutaminyl-L-lysyl-D-alanyl-D-alanine (R05030, EC 6.3.5.13). Catalysed by lipid II isoglutaminyl synthase (glutamine-hydrolysing): EHS13_03720.
- UDP-N-acetylmuramoyl-L-alanyl-D-glutamate => UDP-N-acetylmuramoyl-L-alanyl-gamma-D-glutamyl-meso-2,6-diaminopimelate. ATP + UDP-N-acetylmuramoyl-L-alanyl-D-glutamate + meso-2,6-Diaminoheptanedioate <=> ADP + Orthophosphate + UDP-N-acetylmuramoyl-L-alanyl-gamma-D-glutamyl-meso-2,6-diaminopimelate (R02788, EC 6.3.2.13). Catalysed by UDP-N-acetylmuramoyl-L-alanyl-D-glutamate--2,6-diaminopimelate ligase: EHS13_13240.
- UDP-N-acetylmuramoyl-L-alanyl-gamma-D-glutamyl-meso-2,6-diaminopimelate + D-Alanyl-D-alanine => UDP-N-acetylmuramoyl-L-alanyl-D-glutamyl-6-carboxy-L-lysyl-D-alanyl-D-alanine. ATP + UDP-N-acetylmuramoyl-L-alanyl-gamma-D-glutamyl-meso-2,6-diaminopimelate + D-Alanyl-D-alanine <=> ADP + Orthophosphate + UDP-N-acetylmuramoyl-L-alanyl-D-glutamyl-6-carboxy-L-lysyl-D-alanyl-D-alanine (R04617, EC 6.3.2.10). Catalysed by UDP-N-acetylmuramoyl-tripeptide--D-alanyl-D-alanine ligase: EHS13_13245.
- UDP-N-acetylmuramoyl-L-alanyl-D-glutamyl-6-carboxy-L-lysyl-D-alanyl-D-alanine + di-trans,poly-cis-Undecaprenyl phosphate => Undecaprenyl-diphospho-N-acetylmuramoyl-L-alanyl-D-glutamyl-meso-2,6-diaminopimeloyl-D-alanyl-D-alanine. UDP-N-acetylmuramoyl-L-alanyl-D-glutamyl-6-carboxy-L-lysyl-D-alanyl-D-alanine + di-trans,poly-cis-Undecaprenyl phosphate <=> UMP + Undecaprenyl-diphospho-N-acetylmuramoyl-L-alanyl-D-glutamyl-meso-2,6-diaminopimeloyl-D-alanyl-D-alanine (R05630, EC 2.7.8.13). Catalysed by phospho-N-acetylmuramoyl-pentapeptide-transferase: EHS13_13250.
- Undecaprenyl-diphospho-N-acetylmuramoyl-L-alanyl-D-glutamyl-meso-2,6-diaminopimeloyl-D-alanyl-D-alanine => Undecaprenyl-diphospho-N-acetylmuramoyl-(N-acetylglucosamine)-L-alanyl-D-glutamyl-meso-2,6-diaminopimeloyl-D-alanyl-D-alanine. Undecaprenyl-diphospho-N-acetylmuramoyl-L-alanyl-D-glutamyl-meso-2,6-diaminopimeloyl-D-alanyl-D-alanine + UDP-N-acetyl-alpha-D-glucosamine <=> Undecaprenyl-diphospho-N-acetylmuramoyl-(N-acetylglucosamine)-L-alanyl-D-glutamyl-meso-2,6-diaminopimeloyl-D-alanyl-D-alanine + UDP (R05032, EC 2.4.1.227). Catalysed by UDP-N-acetylglucosamine--N-acetylmuramyl-(pentapeptide) pyrophosphoryl-undecaprenol N-acetylglucosamine transferase: EHS13_10730, murG.
- UDP-N-acetyl-3-(1-carboxyvinyl)-D-glucosamine => UDP-N-acetylmuramate. UDP-N-acetylmuramate + NADP+ <=> UDP-N-acetyl-3-(1-carboxyvinyl)-D-glucosamine + NADPH + H+ (R03192, EC 1.3.1.98). Catalysed by UDP-N-acetylmuramate dehydrogenase: murB.
- D-Alanine <=> D-Alanyl-D-alanine. ATP + 2 D-Alanine <=> ADP + Orthophosphate + D-Alanyl-D-alanine (R01150, EC 6.3.2.4). Catalysed by D-alanine-D-alanine ligase: EHS13_28745.
- trans,trans-Farnesyl diphosphate => di-trans,poly-cis-Undecaprenyl diphosphate. trans,trans-Farnesyl diphosphate + 8 Isopentenyl diphosphate <=> di-trans,poly-cis-Undecaprenyl diphosphate + 8 Diphosphate (R06447, EC 2.5.1.31). Catalysed by undecaprenyl diphosphate synthase: EHS13_15935.
- di-trans,poly-cis-Undecaprenyl diphosphate => di-trans,poly-cis-Undecaprenyl phosphate. di-trans,poly-cis-Undecaprenyl diphosphate + H2O <=> di-trans,poly-cis-Undecaprenyl phosphate + Orthophosphate (R05627, EC 3.6.1.27). Catalysed by undecaprenyl-diphosphatase: EHS13_24525.

Other genes on the map
- EHS13_00075: D-alanyl-D-alanine carboxypeptidase [K07258; EC 3.4.16.4]
- EHS13_04445: class A beta-lactamase-related serine hydrolase [K21469; EC 3.4.16.4]
- EHS13_08655: penicillin-binding protein 2 [K05515; EC 3.4.16.4]
- EHS13_10420: D-alanyl-D-alanine carboxypeptidase family protein [K07260; EC 3.4.17.14]
- EHS13_10775: D-alanyl-D-alanine carboxypeptidase family protein [K07260; EC 3.4.17.14]
- EHS13_11125: rod shape-determining protein RodA [K05837; EC 2.4.99.28]
- EHS13_13230: penicillin-binding protein 2B [K08724]
- EHS13_13235: stage V sporulation protein D (sporulation-specific penicillin-binding protein) [K08384]
- spoVE (EHS13_13260): stage V sporulation protein E [K03588; EC 2.4.99.28]
- EHS13_14485: D-alanyl-D-alanine carboxypeptidase [K07258; EC 3.4.16.4]
- EHS13_17110: penicillin-binding protein 1B [K03693]
- EHS13_17385: PBP1A family penicillin-binding protein [K12555; EC 2.4.99.28, 3.4.16.4]
- EHS13_18435: PBP1A family penicillin-binding protein [K12555; EC 2.4.99.28, 3.4.16.4]
- EHS13_19565: D-alanyl-D-alanine carboxypeptidase [K07258; EC 3.4.16.4]
- ftsW (EHS13_19765): putative lipid II flippase FtsW [K03588; EC 2.4.99.28]
- EHS13_19815: penicillin-binding protein 1B [K03693]
- EHS13_31760: D-Ala-D-Ala carboxypeptidase VanY [K07260; EC 3.4.17.14]
- EHS13_32435: penicillin-binding protein [K21464; EC 2.4.99.28, 3.4.16.4]
- EHS13_33590: D-alanyl-D-alanine carboxypeptidase [K07258; EC 3.4.16.4]

Compounds on the reference map, across all species
UDP-N-acetyl-alpha-D-glucosamine; D-Alanine; trans,trans-Farnesyl diphosphate; UDP-N-acetylmuramoyl-L-alanyl-D-glutamate; D-Alanyl-D-alanine; UDP-N-acetylmuramate; UDP-N-acetylmuramoyl-L-alanine; di-trans,poly-cis-Undecaprenyl diphosphate; UDP-N-acetyl-3-(1-carboxyvinyl)-D-glucosamine; UDPMurNAc(oyl-L-Ala-D-gamma-Glu-L-Lys-D-Ala-D-Ala); MurAc(oyl-L-Ala-D-gamma-Glu-L-Lys-D-Ala-D-Ala)-diphospho-undecaprenol; UDP-N-acetylmuramoyl-L-alanyl-gamma-D-glutamyl-meso-2,6-diaminopimelate; UDP-N-acetylmuramoyl-L-alanyl-D-glutamyl-6-carboxy-L-lysyl-D-alanyl-D-alanine; UDP-N-acetylmuramoyl-L-alanyl-gamma-D-glutamyl-L-lysine; Undecaprenyl-diphospho-N-acetylmuramoyl-(N-acetylglucosamine)-L-alanyl-gamma-D-glutamyl-L-lysyl-D-alanyl-D-alanine; Undecaprenyl-diphospho-N-acetylmuramoyl-(N-acetylglucosamine)-L-alanyl-D-isoglutaminyl-L-lysyl-D-alanyl-D-alanine; Undecaprenyl-diphospho-N-acetylmuramoyl-(N-acetylglucosamine)-L-alanyl-D-isoglutaminyl-L-lysyl-(glycyl)5-D-alanyl-D-alanine; Crosslinked peptidoglycan; Undecaprenyl-diphospho-N-acetylmuramoyl-L-alanyl-D-glutamyl-meso-2,6-diaminopimeloyl-D-alanyl-D-alanine; Undecaprenyl-diphospho-N-acetylmuramoyl-(N-acetylglucosamine)-L-alanyl-D-glutamyl-meso-2,6-diaminopimeloyl-D-alanyl-D-alanine; Undecaprenyl-diphospho-N-acetylmuramoyl-(N-acetylglucosamine)-L-alanyl-D-isoglutaminyl-L-lysyl-(glycyl)-D-alanyl-D-alanine; Undecaprenyl-diphospho-N-acetylmuramoyl-(N-acetylglucosamine)-L-alanyl-D-isoglutaminyl-L-lysyl-(glycyl)3-D-alanyl-D-alanine; Undecaprenyl-diphospho-N-acetylmuramoyl-(N-acetylglucosamine)-L-alanyl-gamma-D-glutamyl-L-lysyl-(L-alanyl-L-alanyl)-D-alanyl-D-alanine; Undecaprenyl-diphospho-N-acetylmuramoyl-(N-acetylglucosamine)-L-alanyl-gamma-D-glutamyl-L-lysyl-(L-alanyl)-D-alanyl-D-alanine; di-trans,poly-cis-Undecaprenyl phosphate; di-trans,poly-cis-Undecaprenol; UDP-N-acetyl-alpha-D-muramoyl-L-alanyl-L-glutamate

Related pathways
- D-Amino acid metabolism; Amino sugar and nucleotide sugar metabolism; Terpenoid backbone biosynthesis
